One subsystem of Path2Models BMID000000142552, a genome-scale metabolic model of Verticillium albo-atrum (strain VaMs.102 / ATCC MYA-4576 / FGSC 10136): 3 reactions and 7 genes.
The model assigns no subsystems; reactions are grouped by the KEGG pathway of their KEGG reaction, so a group may be only a fragment of its pathway. Arrows are two-way because the pipeline did not curate directions.

1. Homogentisate:oxygen 1,2-oxidoreductase (decyclizing), EC 1.13.11.5
   H(+) + 4-maleylacetoacetate <-> homogentisate + dioxygen  (intracellular)
   Genes: VDBG_07081 or VDBG_09257

2. 4-fumarylacetoacetate fumarylhydrolase, EC 3.7.1.2
   H2O + 4-fumarylacetoacetate(2-) <-> H(+) + acetoacetate + fumarate(2-)  (intracellular)
   Genes: VDBG_02614 or VDBG_03148 or VDBG_09167

3. 2-phenylacetamide amidohydrolase, EC 3.5.1.4
   H(+) + H2O + 2-phenylacetamide <-> H(+) + NH4(+) + phenylacetate  (intracellular)
   Genes: VDBG_02094 or VDBG_05710

Genes: VDBG_07081, VDBG_09257, VDBG_02614, VDBG_03148, VDBG_09167, VDBG_02094, VDBG_05710

Subsystem: Styrene degradation